5-phospho-alpha-D-ribose 1-diphosphate biosynthesis in Pseudodesulfovibrio piezophilus C1TLV30

Class: Metabolic intermediate biosynthesis. Proteins placed by automatic annotation (unreviewed entries).

Sub-pathway: 5-phospho-alpha-D-ribose 1-diphosphate from D-ribose 5-phosphate (route I)
Step 1 of 1: ribose-phosphate diphosphokinase (EC 2.7.6.1). Genes: prs (BN4_11077, M1WPE7)
  D-ribose 5-phosphate + ATP = 5-phospho-alpha-D-ribose 1-diphosphate + AMP + H(+) [RHEA:15609]

Sub-pathway: 5-phospho-alpha-D-ribose 1-diphosphate from D-ribose 5-phosphate (route II)
Step 3 of 3: ribose 1,5-bisphosphate phosphokinase (EC 2.7.4.23). Genes: phnN (BN4_10668, M1WLI1)
  alpha-D-ribose 1,5-bisphosphate + ATP = 5-phospho-alpha-D-ribose 1-diphosphate + ADP [RHEA:20109]
